glutathione redox reactions I

Organism: Populus trichocarpa
Source: PoplarCyc Gramene table (computationally predicted pathway/genome database)

Identifier: PWY-4081
Pathway class: Reductant Biosynthesis
Evidence in the reference record: computational

Summary (from the reference record of this pathway):
General background: Within their life cycle plants are constantly confronted with the production of reactive oxygen species (ROS) generated in several metabolic processes such as photosynthesis and respiration. Plants have developed a sophisticated defense system including non-enzymatic and highly efficient enzymatic mechanisms to be protected from oxidative damage [PMID 11867229]. Thiols such as the main thiol and reductant in plants glutathione are involved in the detoxification of ROS and related stress factors maintaining the redox balance of the cell (see γ-glutamyl cycle). About the pathway: This pathway shows the reduction of various molecules such as peroxides, or protein-disulfides that are formed from two molecules of glutathione (GSH) and are condensed into the oxidized form of glutathione disulfide (GSSG). The Arabidopsis genome contains a small group of 8 genes encoding for glutathione peroxidases (GLX1-8) which have been shown to be expressed in various cell compartments [PMID 14617062] [PMID 17096689]. Amongst those GLX6 has been demonstrated to catalyze the reduction of hydroperoxides of phospholipids, hence acting as a phospholipid hydroperoxide glutathione peroxidase (PHGPX) (EC 1.11.1.12) in both mitochondria and cytosol [PMID 9511228] [PMID 14617062]. The exact molecular function of most of the remaining glutathione peroxidases remain to be experimentally verified, but it has been suggested that those isoenzymes may function to detoxify hydrogen peroxide using thioredoxin instead of glutathione [PMID 17096689]. The back reaction from GSSG to GSH is catalyzed by glutathione reductase. The gene encoding this enzyme has been identified and characterized in Arabidopsis thaliana. Genomic southern analysis indicates that GR exists as a single copy gene in Arabidopsis thaliana.

Steps:
1. 2 glutathione + hydrogen peroxide => glutathione disulfide + 2 H2O (EC 1.11.1.9; GLUTATHIONE-PEROXIDASE-RXN)
   enzyme: glutathione peroxidase, encoded by GDPS-53758, GDPS-49496, GDPS-45632
   follows step 3
2. 2 glutathione + a hydroperoxy-fatty-acyl-[lipid] => glutathione disulfide + a hydroxy-fatty-acyl-[lipid] + H2O (EC 1.11.1.12; 1.11.1.12-RXN)
   enzyme: phospholipid-hydroperoxide glutathione peroxidase, encoded by GDPS-50869, GDPS-47588, GDPS-53758, GDPS-46061, GDPS-49496, GDPS-47183, GDPS-50868
   follows step 3
3. glutathione disulfide + NADPH + H+ => 2 glutathione + NADP+ (EC 1.8.1.7; GLUTATHIONE-REDUCT-NADPH-RXN)
   enzyme: glutathione-disulfide reductase, encoded by GDPS-53481, GDPS-46164, GDPS-49995, GDPS-50056
   follows step 1

Genes (12): GDPS-53758, GDPS-49496, GDPS-45632, GDPS-50869, GDPS-47588, GDPS-46061, GDPS-47183, GDPS-50868, GDPS-53481, GDPS-46164, GDPS-49995, GDPS-50056
